One subsystem of EMBL GEMs Chryseobacterium caeni DSM 17710, a genome-scale metabolic model of Chryseobacterium caeni DSM 17710: 6 reactions and 1 gene.
The model file names no subsystems; reactions are grouped by the subsystem or pathway that their identifiers have in BiGG, VMH, KEGG or MetaCyc, so a group may be only a fragment of its pathway.

- FADH2 + O2 + 4-Hydroxyphenylacetate => FAD + H2O + 3-4-Dihydroxyphenylacetate in the cytosol. 4 hydroxyphenylacetate 3 monooxygenase FADH2 (EC 1.14.14.9), no gene assigned.
- O2 + 3-4-Dihydroxyphenylacetate => H+ + 2-Hydroxy-5-carboxymethylmuconate-Semialdehyde in the cytosol. 3 4 dihydroxyphenylacetate 2 3 dioxygenase (EC 1.13.11.15), no gene assigned.
- H2O + NAD+ + 2-Hydroxy-5-carboxymethylmuconate-Semialdehyde => 2 H+ + NADH + 5-Carboxymethyl-2-hydroxymuconate in the cytosol. 4 carboxy 2 hydroxymuconate 6 semialdehyde dehydrogenase (EC 1.2.1.60), no gene assigned.
- H+ + 5-Carboxy-2-oxohept-3-enedioate => CO2 + 2-Hydroxyhepta-2-4-dienedioate in the cytosol. 5 carboxy 2 oxohept 3 enedioate decarboxylation, encoded by WP_027384143.1.
- H2O + 2-Hydroxyhepta-2-4-dienedioate => 4-Hydroxy-2-ketopimelate in the cytosol. 2hh24dd hydratase, no gene assigned.
- 4-Hydroxy-2-ketopimelate => Pyruvate + Succinic semialdehyde in the cytosol. 4h2kpi Lyase (EC 4.1.2.52), no gene assigned.

Subsystem: 4 hydroxyphenylacetate catabolism